Purine metabolism in Methanococcus maripaludis C7
Subsystem of KBase model GCF_000017225.1, a genome-scale metabolic model of Methanococcus maripaludis C7. It holds 24 reactions and 24 genes.
The model file names no subsystems; reactions are grouped by the subsystem or pathway that their identifiers have in BiGG, VMH, KEGG or MetaCyc, so a group may be only a fragment of its pathway.

1. 1-(5-Phospho-D-ribosyl)-5-amino-4-imidazolecarboxylate carboxy-lyase (rxn02938_c0), EC 4.1.1.21
   H+ + 5'-Phosphoribosyl-4-carboxy-5-aminoimidazole => CO2 + AIR  (cytosol)
   Genes: MMARC7_RS06640 or MMARC7_RS06640
   KEGG R04209

2. 2-(Formamido)-N1-(5-phosphoribosyl)acetamidine cyclo-ligase (ADP-forming) (rxn02937_c0), EC 6.3.3.1
   ATP + 5'-Phosphoribosylformylglycinamidine <=> ADP + Phosphate + H+ + AIR  (cytosol)
   Genes: MMARC7_RS02525
   KEGG R04208

3. 2'-Deoxyguanosine 5'-triphosphate:oxydized-thioredoxin 2'-oxidoreductase (rxn05234_c0), EC 1.17.4.2
   GTP + trdrd => H2O + dGTP + trdox  (cytosol)
   Genes: MMARC7_RS06355
   KEGG R02020

4. dGTP triphosphohydrolase (rxn01352_c0), EC 3.1.5.1
   H2O + dGTP <=> Deoxyguanosine + Triphosphate  (cytosol)
   Genes: MMARC7_RS06090
   KEGG R01856

5. ATP:dGDP phosphotransferase (rxn01353_c0), EC 2.7.4.6
   ATP + dGDP <=> ADP + dGTP  (cytosol)
   Genes: MMARC7_RS06645
   KEGG R01857

6. rxn04457 (rxn04457_c0)
   5-Hydroxy-2-oxo-4-ureido-2,5-dihydro-1H-imidazole-5-carboxylate => CO2 + (R)-Allantoin  (cytosol)
   KEGG R06605

7. AMP:diphosphate phospho-D-ribosyltransferase (rxn00139_c0), EC 2.4.2.7, 2.4.2.8
   PRPP + Adenine => PPi + AMP + H+  (cytosol)
   Genes: MMARC7_RS05945 and MMARC7_RS08660
   KEGG R00190

8. 5-phosphoribosylamine:diphosphate phospho-alpha-D-ribosyltransferase (glutamate-amidating) (rxn00790_c0), EC 2.4.2.14
   H2O + L-Glutamine + PRPP => PPi + L-Glutamate + H+ + 5-Phosphoribosylamine  (cytosol)
   Genes: MMARC7_RS02005
   KEGG R01072

9. 5-Phospho-D-ribosylamine:glycine ligase (ADP-forming) (rxn02895_c0), EC 6.3.4.13
   ATP + Glycine + 5-Phosphoribosylamine => ADP + Phosphate + H+ + GAR  (cytosol)
   Genes: MMARC7_RS07190
   KEGG R04144

10. ATP:GDP phosphotransferase (rxn00237_c0), EC 2.7.4.6
   ATP + GDP <=> ADP + GTP  (cytosol)
   Genes: MMARC7_RS06645
   KEGG R00330

11. IMP:L-aspartate ligase (GDP-forming) (rxn00838_c0), EC 6.3.4.4
   GTP + L-Aspartate + IMP => Phosphate + GDP + 2 H+ + Adenylosuccinate  (cytosol)
   Genes: MMARC7_RS03440
   KEGG R01135

12. N6-(1,2-dicarboxyethyl)AMP AMP-lyase (fumarate-forming) (rxn00800_c0), EC 4.3.2.2
   Adenylosuccinate <=> AMP + Fumarate  (cytosol)
   Genes: MMARC7_RS01090
   KEGG R01083

13. 1-(5'-Phosphoribosyl)-5-amino-4-(N-succinocarboxamide)-imidazole AMP-lyase (rxn03136_c0), EC 4.3.2.2
   SAICAR <=> H+ + Fumarate + AICAR  (cytosol)
   Genes: MMARC7_RS01090
   KEGG R04559

14. 10-Formyltetrahydrofolate:5'-phosphoribosyl-5-amino-4-imidazolecarboxamide formyltransferase (rxn03137_c0), EC 2.1.2.3
   10-Formyltetrahydrofolate + AICAR => Tetrahydrofolate + FAICAR  (cytosol)
   KEGG R04560

15. IMP 1,2-hydrolase (decyclizing) (rxn00832_c0), EC 2.1.2.3, 3.5.4.10
   H2O + IMP <=> FAICAR  (cytosol)
   Genes: MMARC7_RS03150 or MMARC7_RS02820
   KEGG R01127

16. 1-(5-Phosphoribosyl)-5-amino-4-carboxyimidazole:L-aspartate ligase (ADP-forming) (rxn03147_c0), EC 6.3.2.6
   ATP + L-Aspartate + 5'-Phosphoribosyl-4-carboxy-5-aminoimidazole => ADP + Phosphate + H+ + SAICAR  (cytosol)
   Genes: MMARC7_RS08035
   KEGG R04591

17. ATP:IDP phosphotransferase (rxn00515_c0), EC 2.7.4.6
   ATP + IDP <=> ADP + ITP  (cytosol)
   Genes: MMARC7_RS06645
   KEGG R00722

18. ADPribose ribophosphohydrolase (rxn00775_c0), EC 3.6.1.-, 3.6.1.13, 3.6.1.21
   H2O + ADPribose => AMP + 2 H+ + ribose-5-phosphate  (cytosol)
   Genes: MMARC7_RS06915
   KEGG R01054_C00117xC03736

19. ATP diphosphate-lyase (cyclizing; 3',5'-cyclic-AMP-forming) (rxn00065_c0), EC 4.6.1.1
   ATP => PPi + H+ + cAMP  (cytosol)
   Genes: MMARC7_RS01605 or MMARC7_RS01605
   KEGG R00089

20. IMP:NAD+ oxidoreductase (rxn00834_c0), EC 1.1.1.205
   H2O + NAD + IMP <=> NADH + H+ + XMP  (cytosol)
   Genes: MMARC7_RS05870 and MMARC7_RS05400 and MMARC7_RS06665 and MMARC7_RS07265
   KEGG R01130

21. Xanthosine-5'-phosphate:L-glutamine amido-ligase (AMP-forming) (rxn00917_c0), EC 6.3.5.2
   H2O + ATP + L-Glutamine + XMP => PPi + AMP + L-Glutamate + 3 H+ + GMP  (cytosol)
   Genes: MMARC7_RS00720
   KEGG R01231

22. 5'-Phosphoribosylformylglycinamide:L-glutamine amido-ligase (ADP-forming) (rxn03084_c0), EC 6.3.5.3
   H2O + ATP + L-Glutamine + N-Formyl-GAR => ADP + Phosphate + L-Glutamate + H+ + 5'-Phosphoribosylformylglycinamidine  (cytosol)
   Genes: MMARC7_RS06110 and MMARC7_RS00660 and MMARC7_RS06115
   KEGG R04463

23. 2'-Deoxyadenosine 5'-triphosphate:oxydized-thioredoxin 2'-oxidoreductase (rxn05232_c0), EC 1.17.4.2
   ATP + trdrd => H2O + dATP + trdox  (cytosol)
   Genes: MMARC7_RS06355
   KEGG R02014

24. ATP:dADP phosphotransferase (rxn00839_c0), EC 2.7.4.6
   ATP + dADP <=> ADP + dATP  (cytosol)
   Genes: MMARC7_RS06645
   KEGG R01137

Genes: MMARC7_RS01090, MMARC7_RS06640, MMARC7_RS00720, MMARC7_RS06355, MMARC7_RS05945, MMARC7_RS08660, MMARC7_RS02005, MMARC7_RS06645, MMARC7_RS03440, MMARC7_RS06090, MMARC7_RS08035, MMARC7_RS03150, MMARC7_RS02820, MMARC7_RS06915, MMARC7_RS07190, MMARC7_RS01605, MMARC7_RS02525, MMARC7_RS05870, MMARC7_RS05400, MMARC7_RS06665, MMARC7_RS07265, MMARC7_RS06110, MMARC7_RS00660, MMARC7_RS06115